Organism: Micromonospora echinospora. Proteins placed by automatic annotation (unreviewed entries).

Member: molybdopterin molybdotransferase (EC 2.10.1.1). Genes: GA0070618_1274 (A0A1C4VI75), GA0070618_2021 (A0A1C4WAV4)
  adenylyl-molybdopterin + molybdate = Mo-molybdopterin + AMP + H(+) [RHEA:35047]
Member: GTP 3',8-cyclase (EC 4.1.99.22). Genes: moaA (GA0070618_2031, A0A1C4WBB0)
  GTP + AH2 + S-adenosyl-L-methionine = (8S)-3',8-cyclo-7,8-dihydroguanosine 5'-triphosphate + 5'-deoxyadenosine + L-methionine + A + H(+) [RHEA:49576]
Member: cyclic pyranopterin monophosphate synthase (EC 4.6.1.17). Genes: moaC (GA0070618_2019, A0A1C4WAV8)
  (8S)-3',8-cyclo-7,8-dihydroguanosine 5'-triphosphate = cyclic pyranopterin phosphate + diphosphate [RHEA:49580]

Pathway: molybdopterin biosynthesis (cofactor biosynthesis) in Micromonospora echinospora.
